Organism: Rattus norvegicus

Inferred computationally, by protein orthology, from the curated human pathway; names of forms and residue numbers follow that pathway's proteins.

Steps (the source gives no order):

Step 1. PTEN dephosphorylates PIP3
Inputs: PIP3 [plasma membrane] + H2O [cytosol]
Outputs: PIP2 [plasma membrane] + Pi [cytosol]
Catalyst: PTEN [cytosol], phosphatidylinositol-3,4,5-trisphosphate 3-phosphatase activity (EC 3.1.3.67)
Where:
  PIP3 = 1-phosphatidyl-1D-myo-inositol 3,4,5-trisphosphate(7-)
  PIP2 = 1-phosphatidyl-1D-myo-inositol 4,5-bisphosphate(5-)
References, PMID: 12808147, 9811831, 10555148, 9593664, 8681945
Follows, from another pathway: PI3K produces PIP3 and other phosphatidyl inositides; PI3K phosphorylates PIP2 to PIP3; PI(4,5)P2 is phosphorylated to PI(3,4,5)P3 by PIK3C[1] at the plasma membrane; PI(3,4)P2 is phosphorylated to PI(3,4,5)P3 by PIP5K1A-C at the plasma membrane
Leads on, in another pathway, to: PI(4,5)P2, PI(3,4)P2 and PI(3,4,5)P3 are dephosphorylated to PI5P, PI3P and PI(3,4)P by INPP5F at the endosome membrane; PI(4,5)P2 is hydrolysed to I(1,4,5)P3 and DAG by tethered PLC[1] at the plasma membrane; PI(4,5)P2 is dephosphorylated to PI4P by SYNJ/INPP5[1] at the plasma membrane; PI(4,5)P2 is phosphorylated to PI(3,4,5)P3 by PIK3C[1] at the plasma membrane; PI(4,5)P2 is hydrolysed to I(1,4,5)P3 and DAG by cytosolic PLC[2] at the plasma membrane

Step 2. PHLPP dephosphorylates S473 in AKT
Inputs: Active AKT + H2O
Outputs: P-AKT + Pi
Location: cytosol
Catalyst: PHLPP (Mn2+ cofactor), protein serine/threonine phosphatase activity (EC 3.1.3.16)
Where:
  Active AKT = any of p-T308,S473-AKT1 (Akt1), Phospho-Akt2, Phospho-Akt3
  p-T308,S473-AKT1 (Akt1): with O-phospho-L-threonine at 308, O-phospho-L-serine at 473
  Phospho-Akt2: with O-phospho-L-threonine at 309, O-phospho-L-serine at 474
  Phospho-Akt3: with O-phospho-L-threonine at 305, O-phospho-L-serine at 472
  P-AKT = any of p-T308-AKT1 (Akt1), p-T309-AKT2 (Akt2), p-T305-AKT3 (Akt3)
  p-T308-AKT1 (Akt1): with O-phospho-L-threonine at 308
  p-T309-AKT2 (Akt2): with O-phospho-L-threonine at 309
  p-T305-AKT3 (Akt3): with O-phospho-L-threonine at 305
  PHLPP (Mn2+ cofactor) = complex of 2 Mn2+, PHLPP1
References, PMID: 15808505, 17386267

Step 3. THEM4 (CTMP) and/or TRIB3 inhibit AKT phosphorylation
Inputs: THEM4/TRIB3 + AKT:PIP3
Outputs: AKT:PIP3:THEM4/TRIB3
Location: plasma membrane
Where:
  THEM4/TRIB3 = any of THEM4, TRIB3
  AKT:PIP3 = complex of PIP3, AKT
  AKT = any of AKT1, AKT2, AKT3
  AKT:PIP3:THEM4/TRIB3 = complex of THEM4/TRIB3, AKT:PIP3
References, PMID: 12791994, 11598301

Members (sub-pathways included) (118): Akt1, Akt2, Akt3, Areg, Bdnf, Btc, Cd19, Cd28, Cd80, Cd86, D4A1A5, Egf, Egfr, Erbb2, Erbb3, Erbb4, Ereg, Esr1, Esr2, Fgf1, Fgf10, Fgf16, Fgf17, Fgf18, Fgf19, Fgf2, Fgf20, Fgf22, Fgf23, Fgf3, Fgf4, Fgf5, Fgf6, Fgf7, Fgf8, Fgf9, Fgfr1, Fgfr2, Fgfr3, Fgfr4, Flt3, Frs2, Fyn, Gab1, Gab2, Grb2, Hbegf, Hgf, Icos, Il1rap, Il1rl1, Il33, Ins1, Ins2, Insr, Irak1, Irak4, Irs1, Irs2, Kit, Kitlg, Kl, Klb, Lck, Mapk1, Mapk3, Met, Myd88, Nrg1, Nrg2, Nrg3, Ntf3, Ntf4, Ntrk2, Ntrk3, Pdgfa, Pdgfb, Pdgfra, Pdgfrb, Phlpp1, Pik3ap1, Pik3ca, Pik3cb, Pik3cd, Pik3cg, Pik3r1, Pik3r2, Pik3r3, Pik3r5, Pik3r6, Pip4k2a, Pip4k2b, Pip4k2c, Pip5k1a, Pip5k1b, Pip5k1c, Ppp2ca, Ppp2cb, Ppp2r1a, Ppp2r1b, Ppp2r5a, Ppp2r5b, Ppp2r5d, Ppp2r5e, Pten, Ptpn11, Q6MG18, Rac1, Rac2, Rhog, Src, Strn, Tgfa, Them4, Traf6, Trat1, Trib3, Vav1

Name of the pathway: Negative regulation of the PI3K/AKT network
Reactome R-RNO-199418

Part of: PI3K/AKT Signaling
Child pathways:
- PI5P, PP2A and IER3 Regulate PI3K/AKT Signaling